Pathway: Biosynthesis of various antibiotics - Lentzea xerophila
KEGG pathway lxr00998
Organism: Lentzea xerophila (Prokaryotes > Bacteria > Actinomycetota > Lentzea)
Projected from a reference pathway through KEGG orthologs, so not all of it need apply to this organism.
Only part of this genome's gene assignments is listed here.
Class: Metabolism > Biosynthesis of other secondary metabolites

## Reactions
- Anthraniloyl-CoA => 2-Methylquinolin-4-ol. Anthraniloyl-CoA + 2 Malonyl-CoA <=> 2-Methylquinolin-4-ol + 3 CO2 + 3 CoA (R12049, EC 2.3.1.-). Catalysed by acyl carrier protein: ACRSBM_15565, ACRSBM_15820.
- O-Phospho-L-serine => N-[(2S)-2-Amino-2-carboxyethyl]-L-glutamate. O-Phospho-L-serine + L-Glutamate <=> N-[(2S)-2-Amino-2-carboxyethyl]-L-glutamate + Orthophosphate (R11705, EC 2.5.1.140). Catalysed by N-(2-amino-2-carboxyethyl)-L-glutamate synthase: sbnA (ACRSBM_32620).
